Organism: Microbispora rosea. Proteins placed by automatic annotation (unreviewed entries).

Member: assimilatory sulfite reductase (ferredoxin) (EC 1.8.7.1). Genes: SAMN05421833_11694 (A0A1N7E250)
  hydrogen sulfide + 6 oxidized [2Fe-2S]-[ferredoxin] + 3 H2O = sulfite + 6 reduced [2Fe-2S]-[ferredoxin] + 7 H(+) [RHEA:23132]

Pathway: nitrate reduction (assimilation) (nitrogen metabolism) in Microbispora rosea.
